Photosynthesis > photophosphorylation > photosystem II > PS-II complex
Oryza sativa Kitaake, MapMan bin assignment (PLAZA 5.0)

Identifier: 1.1.1.2
Parent bin: Photosynthesis > photophosphorylation > photosystem II
Child terms with annotated genes: Photosynthesis > photophosphorylation > photosystem II > PS-II complex > reaction center complex (20); Photosynthesis > photophosphorylation > photosystem II > PS-II complex > component PsbTn (1); Photosynthesis > photophosphorylation > photosystem II > PS-II complex > component PsbW (2); Photosynthesis > photophosphorylation > photosystem II > PS-II complex > component PsbX (2); Photosynthesis > photophosphorylation > photosystem II > PS-II complex > component PsbY (1); Photosynthesis > photophosphorylation > photosystem II > PS-II complex > component PsbZ (4); Photosynthesis > photophosphorylation > photosystem II > PS-II complex > oxygen-evolving center (OEC) extrinsic components (3); Photosynthesis > photophosphorylation > photosystem II > PS-II complex > component PsbH (1); Photosynthesis > photophosphorylation > photosystem II > PS-II complex > component PsbJ (6); Photosynthesis > photophosphorylation > photosystem II > PS-II complex > component PsbK (1); Photosynthesis > photophosphorylation > photosystem II > PS-II complex > component PsbL (4); Photosynthesis > photophosphorylation > photosystem II > PS-II complex > component PsbM (2); Photosynthesis > photophosphorylation > photosystem II > PS-II complex > component PsbR (3); Photosynthesis > photophosphorylation > photosystem II > PS-II complex > component PsbTc (2)

Photosynthesis > photophosphorylation > photosystem II > PS-II complex > reaction center complex (20):
- OsKitaake07g188850
- OsKitaake01g422700
- OsKitaake07g188800
- OsKitaake06g056500
- OsKitaake08g089300
- OsKitaake10g093651
- OsKitaake08g089400
- OsKitaake10g101151
- OsKitaake02g155901
- OsKitaake10g086151
- OsKitaake01g422800
- OsKitaake08g175200
- OsKitaake01g358300
- OsKitaake12g101700
- OsKitaake10g089901
- OsKitaake10g196300
- OsKitaake02g155200
- OsKitaake02g155951
- OsKitaake01g358900
- OsKitaake05g100500

Photosynthesis > photophosphorylation > photosystem II > PS-II complex > component PsbTn (1):
- OsKitaake02g222100

Photosynthesis > photophosphorylation > photosystem II > PS-II complex > component PsbW (2):
- OsKitaake01g343300
- OsKitaake05g221200

Photosynthesis > photophosphorylation > photosystem II > PS-II complex > component PsbX (2):
OsKitaake03g173850, OsKitaake07g270600

Photosynthesis > photophosphorylation > photosystem II > PS-II complex > component PsbY (1):
OsKitaake08g014600

Photosynthesis > photophosphorylation > photosystem II > PS-II complex > component PsbZ (4):
- OsKitaake03g394500
- OsKitaake01g359000
- OsKitaake02g155851
- OsKitaake10g082401

Photosynthesis > photophosphorylation > photosystem II > PS-II complex > oxygen-evolving center (OEC) extrinsic components (3):
- OsKitaake01g180500
- OsKitaake07g029100
- OsKitaake07g178600

Photosynthesis > photophosphorylation > photosystem II > PS-II complex > component PsbH (1):
OsKitaake09g013332

Photosynthesis > photophosphorylation > photosystem II > PS-II complex > component PsbJ (6):
- OsKitaake08g089532
- OsKitaake01g358100
- OsKitaake02g155400
- OsKitaake01g203700
- OsKitaake09g192001
- OsKitaake01g423000

Photosynthesis > photophosphorylation > photosystem II > PS-II complex > component PsbK (1):
- OsKitaake02g155976

Photosynthesis > photophosphorylation > photosystem II > PS-II complex > component PsbL (4):
OsKitaake01g358200 OsKitaake01g422900 OsKitaake02g155300 OsKitaake08g089466

Photosynthesis > photophosphorylation > photosystem II > PS-II complex > component PsbM (2):
OsKitaake10g067400, OsKitaake02g155801

Photosynthesis > photophosphorylation > photosystem II > PS-II complex > component PsbR (3):
OsKitaake07g032700, OsKitaake07g032800, OsKitaake08g064000

Photosynthesis > photophosphorylation > photosystem II > PS-II complex > component PsbTc (2):
OsKitaake09g013200, OsKitaake08g044100
